5-phospho-alpha-D-ribose 1-diphosphate biosynthesis in Haloarcula salinisoli

Class: Metabolic intermediate biosynthesis. Proteins placed by automatic annotation (unreviewed entries).

Sub-pathway: 5-phospho-alpha-D-ribose 1-diphosphate from D-ribose 5-phosphate (route I)
Step 1 of 1: ribose-phosphate diphosphokinase (EC 2.7.6.1). Genes: prs (EGD98_09845, A0A8J7YML2)
  D-ribose 5-phosphate + ATP = 5-phospho-alpha-D-ribose 1-diphosphate + AMP + H(+) [RHEA:15609]
